Transport reactions in Monodelphis domestica (part 11 of 20)
Subsystem of 13616 (GEMsforTrophicLevels), a genome-scale metabolic model of Monodelphis domestica. It holds 4139 reactions and 623 genes.

1748. HMR_7524
   chondroitin sulfate C (GalNAc6S-GlcA) proteoglycan [extracellular] => chondroitin sulfate C (GalNAc6S-GlcA) proteoglycan [lysosome]

1749. HMR_7539
   chondroitin sulfate D (GlcNAc6S-GlcA2S) proteoglycan [Golgi apparatus] => chondroitin sulfate D (GlcNAc6S-GlcA2S) proteoglycan [extracellular]

1750. HMR_7540
   chondroitin sulfate D (GlcNAc6S-GlcA2S) proteoglycan [extracellular] => chondroitin sulfate D (GlcNAc6S-GlcA2S) proteoglycan [lysosome]

1751. HMR_7555
   chondroitin sulfate E (GalNAc4,6diS-GlcA) proteoglycan [Golgi apparatus] => chondroitin sulfate E (GalNAc4,6diS-GlcA) proteoglycan [extracellular]

1752. HMR_7556
   chondroitin sulfate E (GalNAc4,6diS-GlcA) proteoglycan [extracellular] => chondroitin sulfate E (GalNAc4,6diS-GlcA) proteoglycan [lysosome]

1753. HMR_7579
   PA6 [Golgi apparatus] => PA6 [extracellular]

1754. HMR_7581
   PA6 [extracellular] => PA6 [lysosome]

1755. HMR_7583
   n2m2nmasn [Golgi apparatus] <=> n2m2nmasn [extracellular]

1756. HMR_7584
   n2m2nmasn [extracellular] => n2m2nmasn [lysosome]

1757. HMR_7608
   2-acetyl-1-alkyl-sn-glycero-3-phosphocholine [cytosol] <=> 2-acetyl-1-alkyl-sn-glycero-3-phosphocholine [extracellular]

1758. HMR_7609
   1-organyl-2-lyso-sn-glycero-3-phosphocholine [cytosol] <=> 1-organyl-2-lyso-sn-glycero-3-phosphocholine [extracellular]

1759. HMR_7634
   3 5-hydroxy-L-tryptophan [cytosol] + 2 ATP [cytosol] + 2 H2O [cytosol] => 3 5-hydroxy-L-tryptophan [extracellular] + 2 ADP [cytosol] + 2 H+ [cytosol] + 2 Pi [cytosol]
   Genes: SLC18A2 or SLC18A1

1760. HMR_7635
   3 adrenaline [cytosol] + 2 ATP [cytosol] + 2 H2O [cytosol] => 2 ADP [cytosol] + 3 adrenaline [extracellular] + 2 H+ [cytosol] + 2 Pi [cytosol]
   Genes: SLC18A2 or SLC18A1

1761. HMR_9192
   adrenaline [cytosol] <=> adrenaline [extracellular]
   Genes: SLC29A4 or SLC22A2 or LOC100027984

1762. HMR_7660
   apoC-lys [cytosol] <=> apoC-lys [extracellular]

1763. HMR_7679
   1-methylnicotinamide [cytosol] + ATP [cytosol] + H2O [cytosol] => 1-methylnicotinamide [extracellular] + ADP [cytosol] + H+ [cytosol] + Pi [cytosol]

1764. HMR_9618
   1-methylnicotinamide [cytosol] <=> 1-methylnicotinamide [extracellular]
   Genes: SLC22A2 or LOC100027984

1765. HMR_7680
   cys-gly [extracellular] + 2 H+ [extracellular] => cys-gly [cytosol] + 2 H+ [cytosol]
   Genes: SLC15A1 or SLC15A2

1766. HMR_7690
   PNP [cytosol] <=> PNP [extracellular]

1767. HMR_7691
   ATP [cytosol] + cAMP [cytosol] + H2O [cytosol] => ADP [cytosol] + cAMP [extracellular] + H+ [cytosol] + Pi [cytosol]
   Genes: ABCC5 or ABCC4 or ABCC11

1768. HMR_7692
   ATP [cytosol] + cGMP [cytosol] + H2O [cytosol] => ADP [cytosol] + cGMP [extracellular] + H+ [cytosol] + Pi [cytosol]
   Genes: ABCC5 or ABCC4 or ABCC11

1769. HMR_7735
   heme [cytosol] <=> heme [extracellular]
   Genes: SLC46A1
   Evidence: PMID 17129779

1770. HMR_7774
   NAD+ [cytosol] => NAD+ [extracellular]

1771. HMR_7781
   ADP [cytosol] => ADP [extracellular]

1772. HMR_7787
   CTP [cytosol] => CTP [extracellular]

1773. HMR_7798
   CO [cytosol] <=> CO [extracellular]

1774. HMR_7896
   ethanolamine [cytosol] <=> ethanolamine [extracellular]

1775. HMR 7898
   ITP [cytosol] <=> ITP [extracellular]

1776. HMR 7900
   dITP [cytosol] <=> dITP [extracellular]

1777. HMR_7901
   hemoglobin [cytosol] <=> hemoglobin [extracellular]
   Evidence: PMID 12883891, 12856180, 11023036, 1554704, 18021224, 4553030, 793184, 8725559, 8781017, 12739169

1778. HMR_7904
   Na+ [extracellular] + selenate [extracellular] => Na+ [cytosol] + selenate [cytosol]
   Genes: SLC13A1

1779. HMR_7905
   ADP-ribose [cytosol] <=> ADP-ribose [extracellular]
   Genes: CD38

1780. HMR 7906
   dihydroneopterin [cytosol] <=> dihydroneopterin [extracellular]

1781. HMR_7961
   6beta-hydroxytestosterone [cytosol] <=> 6beta-hydroxytestosterone [extracellular]

1782. HMR_7964
   ATP [cytosol] + estrone-glucuronide [cytosol] + H2O [cytosol] => ADP [cytosol] + estrone-glucuronide [extracellular] + H+ [cytosol] + Pi [cytosol]
   Genes: ABCC3

1783. HMR_7967
   androsterone-glucuronide [cytosol] + ATP [cytosol] + H2O [cytosol] => ADP [cytosol] + androsterone-glucuronide [extracellular] + H+ [cytosol] + Pi [cytosol]
   Genes: ABCC1

1784. HMR_7975
   5alpha-dihydrotestosterone-sulfate [cytosol] <=> 5alpha-dihydrotestosterone-sulfate [extracellular]

1785. HMR_7979
   testosterone sulfate [cytosol] <=> testosterone sulfate [extracellular]

1786. HMR_7982
   ATP [cytosol] + etiocholan-3alpha-ol-17-one 3-glucuronide [cytosol] + H2O [cytosol] => ADP [cytosol] + etiocholan-3alpha-ol-17-one 3-glucuronide [extracellular] + H+ [cytosol] + Pi [cytosol]
   Genes: ABCC1

1787. HMR_7986
   16-glucuronide-estriol [cytosol] + ATP [cytosol] + H2O [cytosol] => 16-glucuronide-estriol [extracellular] + ADP [cytosol] + H+ [cytosol] + Pi [cytosol]
   Genes: ABCC1

1788. HMR_7990
   5alpha-dihydrotestosterone-glucuronide [cytosol] + ATP [cytosol] + H2O [cytosol] => 5alpha-dihydrotestosterone-glucuronide [extracellular] + ADP [cytosol] + H+ [cytosol] + Pi [cytosol]
   Genes: ABCC1

1789. HMR_7994
   vitamin D2 [cytosol] <=> vitamin D2 [extracellular]

1790. HMR_7997
   25-hydroxyvitamin D2 [cytosol] <=> 25-hydroxyvitamin D2 [extracellular]

1791. HMR_8010
   calcidiol [cytosol] <=> calcidiol [extracellular]

1792. HMR 8023
   [protein]-L-lysine [cytosol] <=> [protein]-L-lysine [extracellular]

1793. Peptide (Lysine) Nuclear Transport via Diffusion, EC 3.1.4.17
   [protein]-L-lysine [extracellular] <=> [protein]-L-lysine [nucleus]

1794. HMR_8024
   [protein]-L-lysine [cytosol] <=> [protein]-L-lysine [nucleus]

1795. HMR_8031
   debrisoquin [cytosol] <=> debrisoquin [extracellular]
   Genes: SLC22A2

1796. HMR_8033
   4-hydroxy-debrisoquine [cytosol] <=> 4-hydroxy-debrisoquine [extracellular]

1797. HMR_8035
   4-nitrocatechol [cytosol] <=> 4-nitrocatechol [extracellular]

1798. HMR_8039
   coumarin [cytosol] <=> coumarin [extracellular]

1799. HMR_8041
   umbelliferone [cytosol] <=> umbelliferone [extracellular]

1800. HMR_8042
   antipyrine [cytosol] <=> antipyrine [extracellular]

1801. HMR_8044
   edaravone [cytosol] <=> edaravone [extracellular]

1802. HMR_8045
   omeprazole [cytosol] <=> omeprazole [extracellular]

1803. HMR_8047
   5-hydroxy-omeprazole [cytosol] <=> 5-hydroxy-omeprazole [extracellular]

1804. HMR_8048
   paclitaxel [cytosol] <=> paclitaxel [extracellular]

1805. HMR_8050
   6-hydroxypaclitaxel [cytosol] <=> 6-hydroxypaclitaxel [extracellular]

1806. HMR_8051
   tolbutamide [cytosol] <=> tolbutamide [extracellular]

1807. HMR_8053
   4-hydroxy-tolbutamide [cytosol] <=> 4-hydroxy-tolbutamide [extracellular]

1808. HMR_8054
   nifedipine [cytosol] <=> nifedipine [extracellular]

1809. HMR 8056
   hydroxy-nifedipine [cytosol] <=> hydroxy-nifedipine [extracellular]

1810. HMR_8057
   ebastine [cytosol] <=> ebastine [extracellular]

1811. HMR_8061
   hydroxylated-ebastine [cytosol] <=> hydroxylated-ebastine [extracellular]

1812. HMR_8073
   deoxyribose [cytosol] <=> deoxyribose [extracellular]

1813. HMR_8079
   2-methylcitrate [cytosol] <=> 2-methylcitrate [extracellular]

1814. HMR_8080
   3,4-dihydroxyphenylethyleneglycol [cytosol] <=> 3,4-dihydroxyphenylethyleneglycol [extracellular]

1815. HMR_8095
   norepinephrine sulfate [cytosol] => norepinephrine sulfate [extracellular]

1816. HMR_8101
   4-nitrophenyl-sulfate [cytosol] <=> 4-nitrophenyl-sulfate [extracellular]

1817. HMR_8103
   4-pyridoxate [cytosol] + ATP [cytosol] + H2O [cytosol] => 4-pyridoxate [extracellular] + ADP [cytosol] + H+ [cytosol] + Pi [cytosol]

1818. HMR_8104
   5-alpha-dihydrotestosterone [cytosol] <=> 5-alpha-dihydrotestosterone [extracellular]

1819. HMR_8154
   gal-glcnac-gal-globoside [cytosol] <=> gal-glcnac-gal-globoside [extracellular]

1820. HMR_8158
   sialyl(1,3)-sialyl(2,6)-galactosylgloboside [cytosol] <=> sialyl(1,3)-sialyl(2,6)-galactosylgloboside [extracellular]

1821. HMR_8161
   sialyl(2,3)-sialyl(2,6)-galactosylgloboside [cytosol] <=> sialyl(2,3)-sialyl(2,6)-galactosylgloboside [extracellular]

1822. HMR_8164
   disialylgalactosylgloboside [cytosol] <=> disialylgalactosylgloboside [extracellular]

1823. HMR_8214
   digalactosylceramidesulfate [cytosol] <=> digalactosylceramidesulfate [extracellular]

1824. HMR_8223
   fucosyl-galactosylgloboside [cytosol] <=> fucosyl-galactosylgloboside [extracellular]

1825. HMR_8225
   acetyl-CoA [cytosol] <=> acetyl-CoA [Golgi apparatus]
   Genes: ENSMODG00000015775

1826. HMR_8229
   9-O-acetylated-GD3 [cytosol] <=> 9-O-acetylated-GD3 [extracellular]

1827. HMR_8231
   9-O-acetylated-GT3 [cytosol] <=> 9-O-acetylated-GT3 [extracellular]

1828. HMR_8240
   sphinganine-1-phosphate [cytosol] <=> sphinganine-1-phosphate [extracellular]

1829. HMR_8247
   sphingosylphosphorylcholine [cytosol] <=> sphingosylphosphorylcholine [extracellular]

1830. HMR_8253
   galgalgalthcrm heparan sulfate [cytosol] <=> galgalgalthcrm heparan sulfate [extracellular]

1831. HMR_8266
   fucacgalfucgalacglcgalgluside heparan sulfate [cytosol] <=> fucacgalfucgalacglcgalgluside heparan sulfate [extracellular]

1832. HMR_8270
   fucgalfucgalacglcgalgluside heparan sulfate [cytosol] <=> fucgalfucgalacglcgalgluside heparan sulfate [extracellular]

1833. HMR_8273
   glycolipid [cytosol] <=> glycolipid [extracellular]

1834. HMR_8283
   galfuc12gal14acglcgalgluside heparan sulfate [cytosol] <=> galfuc12gal14acglcgalgluside heparan sulfate [extracellular]

1835. HMR_8290
   type III A glycolipid [cytosol] <=> type III A glycolipid [extracellular]

1836. HMR_8297
   type IIIAb [cytosol] <=> type IIIAb [extracellular]

1837. HMR_8300
   galfucgalacglcgal14acglcgalgluside heparan sulfate [cytosol] <=> galfucgalacglcgal14acglcgalgluside heparan sulfate [extracellular]

1838. HMR_8304
   galgalfucfucgalacglcgalacglcgal14acglcgalgluside heparan sulfate [cytosol] <=> galgalfucfucgalacglcgalacglcgal14acglcgalgluside heparan sulfate [extracellular]

1839. HMR_8311
   fucfucfucgalacglc13galacglcgal14acglcgalgluside heparan sulfate [cytosol] <=> fucfucfucgalacglc13galacglcgal14acglcgalgluside heparan sulfate [extracellular]

1840. HMR_8313
   fucfuc132galacglcgal14acglcgalgluside heparan sulfate [cytosol] <=> fucfuc132galacglcgal14acglcgalgluside heparan sulfate [extracellular]

1841. HMR_8315
   fucfucfucgalacglcgal14acglcgalgluside heparan sulfate [cytosol] <=> fucfucfucgalacglcgal14acglcgalgluside heparan sulfate [extracellular]

1842. HMR_8321
   IV3Neu5Ac,III4Fuc-Lc4Cer [cytosol] <=> IV3Neu5Ac,III4Fuc-Lc4Cer [extracellular]

1843. HMR_8324
   lacto-N-fucopentaosyl-III-ceramide [cytosol] <=> lacto-N-fucopentaosyl-III-ceramide [extracellular]

1844. HMR_8329
   3,8-LD1 [cytosol] <=> 3,8-LD1 [extracellular]

1845. HMR_8336
   III3Fuc-nLc6Cer [cytosol] <=> III3Fuc-nLc6Cer [extracellular]

1846. HMR_8339
   VI3NeuAc-nLc6Cer [cytosol] <=> VI3NeuAc-nLc6Cer [extracellular]

1847. HMR_8340
   L-arabinose [cytosol] <=> L-arabinose [extracellular]

1848. HMR_8343
   L-arabitol [cytosol] => L-arabitol [extracellular]

1849. HMR 8374
   chitin-component [cytosol] <=> chitin-component [extracellular]

1850. HMR_8408
   H2O2 [cytosol] <=> H2O2 [extracellular]

1851. HMR_8420
   2,6-dimethylheptanoyl-carnitine [cytosol] <=> 2,6-dimethylheptanoyl-carnitine [extracellular]

1852. HMR_8520
   1-alkyl-2-lysoglycerol-3-phosphocholine [cytosol] <=> 1-alkyl-2-lysoglycerol-3-phosphocholine [extracellular]

1853. HMR_8536
   tyramine-O-sulfate [cytosol] => tyramine-O-sulfate [extracellular]

1854. HMR 8567
   maltodecaose [cytosol] <=> maltodecaose [extracellular]

1855. HMR_8593
   androsterone [cytosol] <=> androsterone [extracellular]

1856. HMR_8595
   limonene [cytosol] <=> limonene [extracellular]

1857. HMR_8597
   (-)-trans-carveol [cytosol] <=> (-)-trans-carveol [extracellular]

1858. HMR_8599
   perillyl alcohol [cytosol] <=> perillyl alcohol [extracellular]

1859. HMR_8600
   (+)-alpha-pinene [cytosol] <=> (+)-alpha-pinene [extracellular]

1860. HMR_8602
   alpha-pinene-oxide [cytosol] <=> alpha-pinene-oxide [extracellular]

1861. HMR_8612
   aquacob(III)alamin [extracellular] => aquacob(III)alamin [cytosol]

1862. HMR_8636
   cytosine [cytosol] <=> cytosine [extracellular]
   Genes: SLC29A2

1863. HMR_8678
   cortisol [cytosol] <=> cortisol [extracellular]

1864. HMR_8679
   corticosterone [cytosol] <=> corticosterone [extracellular]

1865. HMR_8686
   3-mercaptolactate-cysteine-disulfide [cytosol] => 3-mercaptolactate-cysteine-disulfide [extracellular]

1866. HMR_8696
   beta-carotene [cytosol] <=> beta-carotene [extracellular]

1867. HMR_8723
   dopamine-3-O-sulfate [cytosol] => dopamine-3-O-sulfate [extracellular]

1868. HMR_8732
   3 Na+ [extracellular] + selenate [extracellular] => 3 Na+ [cytosol] + selenate [cytosol]
   Genes: SLC13A1

1869. HMR_8760
   D-tagatose [extracellular] => D-tagatose [cytosol]

1870. HMR_8797
   phenylacetylglutamine [cytosol] <=> phenylacetylglutamine [extracellular]

1871. HMR_8846
   dehydroascorbic acid [cytosol] <=> dehydroascorbic acid [extracellular]
   Genes: SLC2A4 or SLC2A1

1872. HMR_8849
   3,5,3-triiodothyronine-4-sulfate [cytosol] => 3,5,3-triiodothyronine-4-sulfate [extracellular]

1873. HMR_8850
   ATP [cytosol] + H2O [cytosol] + testosterone glucuronide [cytosol] => ADP [cytosol] + H+ [cytosol] + Pi [cytosol] + testosterone glucuronide [extracellular]
   Genes: ABCC1

1874. HMR_8852
   testosterone [cytosol] <=> testosterone [extracellular]

1875. HMR_8853
   3 Na+ [extracellular] + thiosulfate [extracellular] => 3 Na+ [cytosol] + thiosulfate [cytosol]
   Genes: SLC13A1

1876. HMR_8854
   thromboxane A2 [cytosol] <=> thromboxane A2 [extracellular]

1877. HMR_8863
   12-hydroxydodecanoic acid [cytosol] <=> 12-hydroxydodecanoic acid [extracellular]

1878. HMR_8864
   14-hydroxytetradecanoic acid [cytosol] <=> 14-hydroxytetradecanoic acid [extracellular]

1879. HMR_8865
   16-hydroxyhexadecanoic acid [cytosol] <=> 16-hydroxyhexadecanoic acid [extracellular]

1880. HMR_8866
   19-hydroxytestosterone [cytosol] <=> 19-hydroxytestosterone [extracellular]

1881. HMR_8869
   aflatoxin B1-exo-8,9-epoxide [cytosol] <=> aflatoxin B1-exo-8,9-epoxide [extracellular]

1882. HMR_8870
   estradiol-17beta [cytosol] <=> estradiol-17beta [extracellular]

1883. HMR_8873
   IV3NeuAc,III3Fuc-nLc4Cer [cytosol] <=> IV3NeuAc,III3Fuc-nLc4Cer [extracellular]

1884. HMR_8878
   globoside [cytosol] <=> globoside [extracellular]

1885. HMR_8881
   GD1beta [cytosol] <=> GD1beta [extracellular]

1886. HMR_8883
   GD1c [cytosol] <=> GD1c [extracellular]

1887. HMR_8889
   betaine [extracellular] + 2 Na+ [extracellular] => betaine [cytosol] + 2 Na+ [cytosol]
   Genes: SLC6A12

1888. HMR_8892, EC 3.6.3.10
   ATP [cytosol] + H2O [cytosol] + K+ [extracellular] => ADP [cytosol] + H+ [cytosol] + K+ [cytosol] + Pi [cytosol]
   Genes: (ATP4B and ATP4A) or ((LOC100022970 or LOC100022999 or LOC100023029) and ATP4B)

1889. HMR_8893
   glycerate [cytosol] => glycerate [extracellular]

1890. HMR_8896
   GP1calpha [cytosol] <=> GP1calpha [extracellular]

1891. HMR_8898
   GP1c [cytosol] <=> GP1c [extracellular]

1892. HMR_8899
   GQ1balpha [cytosol] <=> GQ1balpha [extracellular]

1893. HMR_8901
   GQ1b [cytosol] <=> GQ1b [extracellular]

1894. HMR_8903
   GT1a [cytosol] <=> GT1a [extracellular]

1895. HMR_8905
   4-hydroxy-17beta-estradiol [cytosol] <=> 4-hydroxy-17beta-estradiol [extracellular]

1896. HMR_8907
   4-hydroxyphenylacetate [cytosol] <=> 4-hydroxyphenylacetate [extracellular]

1897. HMR_8913
   lactose [Golgi apparatus] => lactose [cytosol]

1898. HMR_8763
   lactose [cytosol] <=> lactose [lysosome]

1899. HMR_8925
   Na+ [extracellular] + NH3 [cytosol] => Na+ [cytosol] + NH3 [extracellular]
   Genes: SLC9A3 or SLC9A2 or SLC9A1

1900. HMR_8927
   (1R,2S)-naphthalene 1,2-oxide [cytosol] <=> (1R,2S)-naphthalene 1,2-oxide [extracellular]

1901. HMR_8931
   progesterone [cytosol] <=> progesterone [extracellular]

1902. HMR_9173
   XTP [cytosol] <=> XTP [extracellular]

1903. HMR 9175
   itaconate [cytosol] <=> itaconate [extracellular]

1904. HMR 9176
   estriol [cytosol] <=> estriol [extracellular]

1905. HMR_9182
   D-arginine [cytosol] <=> D-arginine [extracellular]

1906. HMR_9183
   ADP-glucose [cytosol] <=> ADP-glucose [extracellular]

1907. HMR 9184
   ADP-mannose [cytosol] <=> ADP-mannose [extracellular]

1908. HMR 9185
   D-ribulose [cytosol] <=> D-ribulose [extracellular]

1909. HMR 9187
   glucose-1,6-bisphosphate [cytosol] <=> glucose-1,6-bisphosphate [extracellular]

1910. HMR 9188
   hyodeoxycholate [cytosol] <=> hyodeoxycholate [extracellular]

1911. HMR 9189
   glycodeoxycholate [cytosol] <=> glycodeoxycholate [extracellular]

1912. HMR_9193
   agmatine [cytosol] <=> agmatine [extracellular]
   Genes: SLC22A2

1913. HMR_9196
   Fe3+ [extracellular] => Fe3+ [cytosol]
   Genes: SLC40A1

1914. HMR 9608
   lipoic acid [extracellular] + 2 Na+ [extracellular] => lipoic acid [cytosol] + 2 Na+ [cytosol]
   Genes: SLC5A6

1915. Na+/succinate symporter
   Na+ [extracellular] + succinate [extracellular] => Na+ [cytosol] + succinate [cytosol]
   Genes: SLC13A2

1916. HMR_9636
   L-iduronic acid [cytosol] => L-iduronic acid [extracellular]

1917. HMR_9637
   5-deoxyadenosine [cytosol] <=> 5-deoxyadenosine [extracellular]

1918. HMR 9638
   4-aminobutanal [cytosol] <=> 4-aminobutanal [extracellular]

1919. HMR 9639
   alloxan [cytosol] <=> alloxan [extracellular]

1920. HMR_9641
   sphingosine [cytosol] <=> sphingosine [extracellular]

1921. HMR 9642
   ADP-ribose-2-phosphate [cytosol] <=> ADP-ribose-2-phosphate [extracellular]

1922. HMR_9643
   G00040 [cytosol] <=> G00040 [extracellular]

1923. HMR 9644
   G00079 [cytosol] <=> G00079 [extracellular]

1924. HMR_9645
   G00082 [cytosol] <=> G00082 [extracellular]

1925. HMR 9647
   V3(NeuAc)2-Gb5Cer [cytosol] <=> V3(NeuAc)2-Gb5Cer [extracellular]

1926. HMR_9651
   G00086 [cytosol] <=> G00086 [extracellular]

1927. HMR 9652
   homovanillate [cytosol] => homovanillate [extracellular]

1928. HMR 9656
   4-hydroxyretinoic acid [cytosol] <=> 4-hydroxyretinoic acid [extracellular]

1929. HMR 9657
   3-deoxy-D-glycero-D-galacto-2-nonulosonic acid [cytosol] <=> 3-deoxy-D-glycero-D-galacto-2-nonulosonic acid [extracellular]

1930. HMR_9659
   eumelanin [cytosol] <=> eumelanin [extracellular]

1931. HMR 9720
   dolichol [cytosol] => dolichol [extracellular]

1932. HMR_9728
   glycogen [cytosol] <=> glycogen [extracellular]

1933. HMR_4312
   D-glucitol [cytosol] <=> D-glucitol [extracellular]
   Genes: COPE or COPB1 or COPG1 or COPA or ARCN1 or COPG2 or COPB2

1934. HMR_8430
   creatine-phosphate [mitochondria] => creatine-phosphate [cytosol]

1935. Transport of Creatine Phosphate, Extracellular (Assumed Diffusion)
   creatine-phosphate [cytosol] <=> creatine-phosphate [extracellular]

1936. HMR_8070
   (S)-3-sulfolactate [mitochondria] => (S)-3-sulfolactate [cytosol]

1937. HMR_8071
   (S)-3-sulfolactate [cytosol] => (S)-3-sulfolactate [extracellular]

1938. HMR_9015
   SAM [cytosol] => SAM [mitochondria]
   Genes: SLC25A26
   Evidence: PMID 14674884

1939. HMR 9019
   CDP [cytosol] => CDP [mitochondria]

1940. HMR_9020
   FAD [cytosol] => FAD [mitochondria]
   Genes: SLC25A32 or LOC100027551
   Evidence: PMID 32166001

1941. HMR 0166
   pentanoyl-CoA [cytosol] <=> pentanoyl-CoA [mitochondria]

1942. HMR 0172
   heptanoyl-CoA [cytosol] <=> heptanoyl-CoA [mitochondria]

1943. HMR_0175
   octanoyl-CoA [cytosol] <=> octanoyl-CoA [mitochondria]

1944. HMR 0178
   nonanoyl-CoA [cytosol] <=> nonanoyl-CoA [mitochondria]

1945. HMR 0182
   decanoyl-CoA [cytosol] <=> decanoyl-CoA [mitochondria]

1946. HMR 0185
   undecanoyl-CoA [cytosol] <=> undecanoyl-CoA [mitochondria]

1947. HMR_0578
   acyl-CoA pool [cytosol] => acyl-CoA pool [mitochondria]
   Evidence: PMID 1550861

1948. HMR 0587
   CL pool [cytosol] <=> CL pool [mitochondria]

1949. HMR 0962
   5(S)-HPETE [cytosol] <=> 5(S)-HPETE [mitochondria]

1950. HMR_1145
   5-oxo-6-trans-LTB4 [cytosol] <=> 5-oxo-6-trans-LTB4 [mitochondria]

1951. HMR_1173
   3-oxo-10(R)-hydroxy-octadeca-(6E,8E,12Z)-trienoate [cytosol] <=> 3-oxo-10(R)-hydroxy-octadeca-(6E,8E,12Z)-trienoate [mitochondria]

1952. HMR_1187
   5-oxo-(6E)-12-epi-LTB4 [cytosol] <=> 5-oxo-(6E)-12-epi-LTB4 [mitochondria]

1953. HMR_1215
   3-oxo-10(S)-hydroxy-octadeca-(6E,8E,12Z)-trienoate [cytosol] <=> 3-oxo-10(S)-hydroxy-octadeca-(6E,8E,12Z)-trienoate [mitochondria]

1954. HMR 1243
   20-COOH-10,11-dihydro-LTB4 [cytosol] <=> 20-COOH-10,11-dihydro-LTB4 [mitochondria]

1955. HMR_1267
   10,11-dihydro-LTB4-CoA [cytosol] => 10,11-dihydro-LTB4-CoA [mitochondria]

1956. HMR 1284
   10,11-dihydro-12-epi-LTB4 [cytosol] <=> 10,11-dihydro-12-epi-LTB4 [mitochondria]

1957. HMR_1572
   HMG-CoA [cytosol] <=> HMG-CoA [mitochondria]

1958. HMR_1602
   5beta-cholestan-3alpha,7alpha,12alpha-triol [cytosol] <=> 5beta-cholestan-3alpha,7alpha,12alpha-triol [mitochondria]
   Evidence: PMID 12543708

1959. HMR_1925
   cholesterol-STAR [cytosol] <=> cholesterol-STAR [mitochondria]

1960. HMR_1930
   isocaproic-aldehyde [mitochondria] => isocaproic-aldehyde [cytosol]

1961. HMR_8100
   isocaproic-aldehyde [cytosol] <=> isocaproic-aldehyde [extracellular]

1962. 4-Methylpentanal Transport, Endoplasmatic Reticulum
   isocaproic-aldehyde [cytosol] <=> isocaproic-aldehyde [endoplasmic reticulum]
   Evidence: PMID 8428987

1963. HMR_1936
   pregnenolone [cytosol] <=> pregnenolone [mitochondria]

1964. HMR_1994
   11-deoxycortisol [cytosol] => 11-deoxycortisol [mitochondria]
   Evidence: PMID 15583024

1965. HMR_1997
   cortisol [cytosol] <=> cortisol [mitochondria]

1966. HMR_2008
   11-deoxycorticosterone [cytosol] => 11-deoxycorticosterone [mitochondria]
   Evidence: PMID 15583024

1967. HMR_2012
   aldosterone [mitochondria] => aldosterone [cytosol]

1968. HMR_2013
   aldosterone [cytosol] <=> aldosterone [extracellular]

1969. HMR_2065
   estrone-2,3-quinone [cytosol] <=> estrone-2,3-quinone [mitochondria]

1970. HMR_2080
   estrone-3,4-quinone [cytosol] <=> estrone-3,4-quinone [mitochondria]

1971. HMR_2094
   17beta-estradiol-3,4-quinone [cytosol] + H+ [inner mitochondria] => 17beta-estradiol-3,4-quinone [mitochondria] + H+ [mitochondria]

1972. HMR_2105
   17beta-estradiol-2,3-quinone [cytosol] <=> 17beta-estradiol-2,3-quinone [mitochondria]

1973. HMR_3762
   2-methyl-3-oxopropanoate [cytosol] <=> 2-methyl-3-oxopropanoate [mitochondria]

1974. HMR_3789
   methylmalonate [cytosol] <=> methylmalonate [mitochondria]

1975. HMR_3818
   L-glutamate 5-semialdehyde [cytosol] <=> L-glutamate 5-semialdehyde [mitochondria]

1976. HMR_3946
   H2O2 [cytosol] <=> H2O2 [mitochondria]

1977. HMR_3954
   aminoacetone [mitochondria] => aminoacetone [cytosol]

1978. Assumed Passive Diffusion into Extracellular Space
   aminoacetone [extracellular] <=> aminoacetone [cytosol]

1979. HMR_4205
   thiamin-PP [cytosol] + H+ [inner mitochondria] => H+ [mitochondria] + thiamin-PP [mitochondria]

1980. HMR 4266
   nicotinamide D-ribonucleotide [cytosol] <=> nicotinamide D-ribonucleotide [mitochondria]

1981. HMR_4684
   phenylacetaldehyde [cytosol] + H+ [inner mitochondria] => H+ [mitochondria] + phenylacetaldehyde [mitochondria]

1982. Intracellular Transport of Pacald
   phenylacetaldehyde [cytosol] <=> phenylacetaldehyde [mitochondria]

1983. HMR_4720
   pantetheine [cytosol] <=> pantetheine [mitochondria]

1984. HMR_4729
   N-pantothenoylcysteine [cytosol] <=> N-pantothenoylcysteine [mitochondria]

1985. HMR_4754
   protoporphyrinogen IX [cytosol] => protoporphyrinogen IX [mitochondria]
   Genes: ABCB6

1986. HMR 4756
   protoporphyrin [cytosol] <=> protoporphyrin [mitochondria]
   Genes: ABCB6

1987. HMR_4760
   heme [cytosol] <=> heme [mitochondria]
   Genes: ABCB6
   Evidence: PMID 17785948

1988. HMR_4843
   GDP [cytosol] + GTP [mitochondria] <=> GDP [mitochondria] + GTP [cytosol]
   Genes: LOC100020100 or LOC100020131 or ALDH1A3 or ALDH3B1
   Evidence: PMID 11078702

1989. HMR_4850
   dUMP [mitochondria] => dUMP [cytosol]
   Evidence: PMID 12657464, 14519855, 16194150

1990. HMR_7859
   dUMP [cytosol] <=> dUMP [nucleus]

1991. HMR_4874
   NH3 [cytosol] <=> NH3 [mitochondria]
   Evidence: PMID 3888072

1992. HMR_4888
   H2O [cytosol] <=> H2O [mitochondria]
   Genes: AQP8
   Evidence: PMID 3888072, 4684694

1993. HMR_4898
   O2 [cytosol] <=> O2 [mitochondria]

1994. HMR_4905
   ATP [cytosol] + Pi [mitochondria] => ATP [mitochondria] + Pi [cytosol]
   Evidence: PMID 8132483

1995. HMR_4914
   CoA [cytosol] <=> CoA [mitochondria]
   Genes: SLC25A16 or SLC25A42
   Evidence: PMID 14598172, 19429682

1996. HMR_4922
   CO2 [cytosol] <=> CO2 [mitochondria]
   Evidence: PMID 3888072, 911815

1997. HMR_4951
   urea [cytosol] <=> urea [mitochondria]
   Genes: AQP9
   Evidence: PMID 10505683, 10747366, 11546670, 12571750, 12856182, 8514890, 9124577

1998. HMR_4979
   thymine [cytosol] => thymine [mitochondria]
   Evidence: PMID 12838422, 168203, 3728675, 8438778, 12006583, 14747464, 16595656, 17187757, 17279066, 6778226, 7479738, 7419607, 1260500

1999. HMR_4998
   dGMP [mitochondria] => dGMP [cytosol]

2000. HMR_8492
   dGMP [cytosol] <=> dGMP [lysosome]

2001. HMR_5014
   dihydrothymine [mitochondria] => dihydrothymine [cytosol]
   Evidence: PMID 1260500

2002. Transport of 5, 6-Dihydrothymine, Sodium Symport, EC 3.1.1.4
   dihydrothymine [cytosol] + Na+ [cytosol] <=> Na+ [extracellular] + dihydrothymine [extracellular]

2003. Transport of 5, 6-Dihydrothymine, Diffusion, EC 3.1.1.4
   dihydrothymine [cytosol] <=> dihydrothymine [extracellular]

2004. HMR_5022
   NH4+ [cytosol] <=> NH4+ [mitochondria]
   Genes: RHBG or RHAG or RHCG

2005. HMR_5036
   guanosine [mitochondria] => guanosine [cytosol]
   Genes: ENSMODG00000017575 or SLC29A1
   Evidence: PMID 12838422, 12006583, 14747464, 16595656, 17187757, 17279066, 7479738

2006. HMR_5037
   guanosine [cytosol] <=> guanosine [extracellular]
   Genes: SLC29A2 or ENSMODG00000017575 or SLC29A1
   Evidence: PMID 12838422, 12006583, 14747464, 16595656, 17187757, 17279066, 7479738

2007. HMR_5129
   guanosine [extracellular] + Na+ [extracellular] => guanosine [cytosol] + Na+ [cytosol]
   Genes: SLC28A3 or SLC28A2
   Evidence: PMID 12856181, 10772724

2008. HMR_7729
   guanosine [cytosol] <=> guanosine [lysosome]
   Genes: SLC29A3

2009. Guanosine Transport in via Proton Symport Reversible
   guanosine [extracellular] + H+ [extracellular] <=> guanosine [cytosol] + H+ [cytosol]
   Genes: SLC28A3

2010. HMR_6360
   guanosine [extracellular] + 2 Na+ [extracellular] => guanosine [cytosol] + 2 Na+ [cytosol]
   Genes: SLC28A3
   Evidence: PMID 12856181

2011. HMR_5043
   Pi [cytosol] + H+ [inner mitochondria] => H+ [mitochondria] + Pi [mitochondria]
   Genes: SLC25A3
   Evidence: PMID 14598172, 18406340, 2670944, 8132483

2012. HMR_5222
   mitoApo-[ACP] [cytosol] => mitoApo-[ACP] [mitochondria]

2013. HMR_5223
   mitothioredoxin [cytosol] => mitothioredoxin [mitochondria]

2014. HMR_5225
   STAR [mitochondria] => STAR [cytosol]

2015. HMR_5224
   STAR [cytosol] => STAR [lysosome]

2016. HMR_5227
   apocytochrome-C [cytosol] <=> apocytochrome-C [mitochondria]

2017. HMR_5304
   dTMP [cytosol] <=> dTMP [mitochondria]
   Evidence: PMID 17124168

2018. HMR_5361
   propanoyl-CoA [cytosol] <=> propanoyl-CoA [mitochondria]

2019. HMR_6328
   ADP [cytosol] + ATP [mitochondria] <=> ADP [mitochondria] + ATP [cytosol]
   Genes: SLC25A4 or ENSMODG00000024963 or ENSMODG00000041078 or ENSMODG00000045568
   Evidence: PMID 1459, 18406340, 8132483, 14598172

2020. HMR_6338
   ATP [mitochondria] + dATP [cytosol] => ATP [cytosol] + dATP [mitochondria]
   Genes: SLC25A19
   Evidence: PMID 14598172

2021. HMR_6339
   ATP [mitochondria] + dGTP [cytosol] => ATP [cytosol] + dGTP [mitochondria]
   Genes: SLC25A19
   Evidence: PMID 14598172

2022. HMR_6340
   ATP [mitochondria] + dUTP [cytosol] => ATP [cytosol] + dUTP [mitochondria]
   Genes: SLC25A19
   Evidence: PMID 14598172

2023. HMR_6341
   ADP [mitochondria] + dATP [cytosol] => ADP [cytosol] + dATP [mitochondria]
   Genes: SLC25A19
   Evidence: PMID 14598172

2024. HMR_6342
   ADP [mitochondria] + dGTP [cytosol] => ADP [cytosol] + dGTP [mitochondria]
   Genes: SLC25A19
   Evidence: PMID 14598172

2025. HMR_6343
   ADP [mitochondria] + dUTP [cytosol] => ADP [cytosol] + dUTP [mitochondria]
   Genes: SLC25A19
   Evidence: PMID 14598172

2026. HMR 6408
   dihydrolipoamide [cytosol] + H+ [inner mitochondria] => dihydrolipoamide [mitochondria] + H+ [mitochondria]

2027. HMR_6438
   3-carboxy-alpha-chromanol [cytosol] <=> 3-carboxy-alpha-chromanol [mitochondria]

2028. HMR_6454
   gamma-carboxyethyl-hydroxychroman [mitochondria] => gamma-carboxyethyl-hydroxychroman [cytosol]

2029. HMR_6455
   5-carboxy-gamma-chromanol [mitochondria] + H+ [mitochondria] => 5-carboxy-gamma-chromanol [cytosol] + H+ [cytosol]

2030. HMR_6469
   13-carboxy-gamma-tocopherol [cytosol] => 13-carboxy-gamma-tocopherol [mitochondria]

2031. HMR_6513
   FAD [mitochondria] + FADH2 [cytosol] <=> FAD [cytosol] + FADH2 [mitochondria]

2032. HMR_6517
   hydrogen-cyanide [cytosol] <=> hydrogen-cyanide [mitochondria]

2033. HMR_6618
   thioredoxin [cytosol] + H+ [inner mitochondria] => H+ [mitochondria] + thioredoxin [mitochondria]

2034. HMR_6620
   oxidized thioredoxin [cytosol] + H+ [inner mitochondria] => H+ [mitochondria] + oxidized thioredoxin [mitochondria]

2035. HMR_6890
   4-hydroxybenzoate [cytosol] <=> 4-hydroxybenzoate [mitochondria]

2036. HMR_6902
   all-trans-decaprenyl-diphosphate [cytosol] <=> all-trans-decaprenyl-diphosphate [mitochondria]

2037. HMR_7638
   H+ [cytosol] => H+ [mitochondria]
   Genes: UCP1 or UCP3 or UCP2 or SLC25A14 or SLC25A27

2038. HMR_7708
   glyoxalate [cytosol] <=> glyoxalate [mitochondria]

2039. HMR 7757
   succinyl-CoA [cytosol] + H+ [inner mitochondria] => H+ [mitochondria] + succinyl-CoA [mitochondria]
   Genes: DBI

2040. HMR_7769
   SAH [cytosol] + SAM [mitochondria] <=> SAH [mitochondria] + SAM [cytosol]
   Genes: SLC25A26
   Evidence: PMID 14674884

2041. HMR_7833
   ATP [mitochondria] + dTTP [cytosol] => ATP [cytosol] + dTTP [mitochondria]
   Genes: SLC25A19

2042. HMR_7834
   ADP [mitochondria] + dTTP [cytosol] => ADP [cytosol] + dTTP [mitochondria]
   Genes: SLC25A19

2043. HMR_7845
   ADP [mitochondria] + dCTP [cytosol] => ADP [cytosol] + dCTP [mitochondria]
   Genes: SLC25A19

2044. HMR_7846
   ATP [mitochondria] + dCTP [cytosol] => ATP [cytosol] + dCTP [mitochondria]
   Genes: SLC25A19

2045. HMR_7897
   ITP [cytosol] <=> ITP [mitochondria]

2046. HMR_7899
   dITP [cytosol] <=> dITP [mitochondria]

2047. HMR_7914
   10-formyl-THF-glu(5) [mitochondria] => 10-formyl-THF-glu(5) [cytosol]

2048. HMR_7915
   10-formyl-THF-glu(5) [cytosol] => 10-formyl-THF-glu(5) [lysosome]

2049. HMR_7917
   10-formyl-THF-glu(6) [mitochondria] => 10-formyl-THF-glu(6) [cytosol]

2050. HMR_7918
   10-formyl-THF-glu(6) [cytosol] => 10-formyl-THF-glu(6) [lysosome]

2051. HMR_7923
   10-formyl-THF-glu(7) [mitochondria] => 10-formyl-THF-glu(7) [cytosol]

2052. HMR_7924
   10-formyl-THF-glu(7) [cytosol] => 10-formyl-THF-glu(7) [lysosome]

2053. HMR_7995
   vitamin D2 [cytosol] <=> vitamin D2 [mitochondria]

2054. HMR_7998
   25-hydroxyvitamin D2 [cytosol] <=> 25-hydroxyvitamin D2 [mitochondria]

2055. HMR_8000
   (24R)-24,25-dihydroxycalciol [mitochondria] => (24R)-24,25-dihydroxycalciol [cytosol]

2056. HMR_8007
   (24R)-24,25-dihydroxycalciol [cytosol] => (24R)-24,25-dihydroxycalciol [extracellular]

2057. HMR_8001
   24R,25-dihyoxyvitamin D2 [mitochondria] => 24R,25-dihyoxyvitamin D2 [cytosol]

2058. HMR_8002
   24R,25-dihyoxyvitamin D2 [cytosol] => 24R,25-dihyoxyvitamin D2 [extracellular]

2059. HMR_8009
   calcidiol [cytosol] <=> calcidiol [mitochondria]

2060. HMR_8089
   L-3-amino-isobutanoate [mitochondria] => L-3-amino-isobutanoate [cytosol]
   Genes: ABAT

2061. HMR_8090
   L-3-amino-isobutanoate [cytosol] => L-3-amino-isobutanoate [extracellular]

2062. 3-Amino-Isobutyrate Transport, Sodium Symport
   L-3-amino-isobutanoate [extracellular] + 2 Na+ [extracellular] <=> L-3-amino-isobutanoate [cytosol] + 2 Na+ [cytosol]
   Evidence: PMID 21501141, 15058382, 18195088

2063. 3-Amino-Isobutyrate Transport, Proton Symport
   H+ [extracellular] + L-3-amino-isobutanoate [extracellular] <=> H+ [cytosol] + L-3-amino-isobutanoate [cytosol]
   Evidence: PMID 21501141, 15058382, 18195088

2064. HMR_8120
   pentaglutamyl-folate(THF) [mitochondria] => pentaglutamyl-folate(THF) [cytosol]

2065. HMR_8119
   pentaglutamyl-folate(THF) [cytosol] => pentaglutamyl-folate(THF) [lysosome]

2066. HMR_8122
   hexaglutamyl-folate(DHF) [mitochondria] => hexaglutamyl-folate(DHF) [cytosol]

2067. HMR_8121
   hexaglutamyl-folate(DHF) [cytosol] => hexaglutamyl-folate(DHF) [lysosome]

2068. HMR_8124
   hexaglutamyl-folate(THF) [mitochondria] => hexaglutamyl-folate(THF) [cytosol]

2069. HMR_8123
   hexaglutamyl-folate(THF) [cytosol] => hexaglutamyl-folate(THF) [lysosome]

2070. HMR_8126
   heptaglutamyl-folate(DHF) [mitochondria] => heptaglutamyl-folate(DHF) [cytosol]

2071. HMR_8125
   heptaglutamyl-folate(DHF) [cytosol] => heptaglutamyl-folate(DHF) [lysosome]

2072. HMR_8128
   heptaglutamyl-folate(THF) [mitochondria] => heptaglutamyl-folate(THF) [cytosol]

2073. HMR_8127
   heptaglutamyl-folate(THF) [cytosol] => heptaglutamyl-folate(THF) [lysosome]

2074. HMR_8356
   acetaldehyde [cytosol] <=> acetaldehyde [mitochondria]

2075. HMR_8411
   O2- [cytosol] <=> O2- [mitochondria]

2076. HMR 8505
   lactaldehyde [cytosol] <=> lactaldehyde [mitochondria]

2077. HMR 8510
   (R)-S-lactoylglutathione [cytosol] <=> (R)-S-lactoylglutathione [mitochondria]

2078. HMR_8562
   indole-3-acetaldehyde [cytosol] <=> indole-3-acetaldehyde [mitochondria]

2079. HMR_8614
   cob(II)alamin [cytosol] => cob(II)alamin [mitochondria]
   Genes: MMAA

2080. HMR_8627
   N-acetyl-L-aspartate [mitochondria] => N-acetyl-L-aspartate [cytosol]

2081. Transport of N-Acetyl-L-Aspartate
   3 Na+ [cytosol] + N-acetyl-L-aspartate [cytosol] <=> 3 Na+ [extracellular] + N-acetyl-L-aspartate [extracellular]
   Evidence: PMID 15836629

2082. HMR_8655
   calcitroic acid [mitochondria] => calcitroic acid [cytosol]

2083. HMR_8656
   calcitroic acid [cytosol] => calcitroic acid [extracellular]

2084. HMR_8680
   corticosterone [cytosol] <=> corticosterone [mitochondria]

2085. HMR 8776
   hydroxypyruvate [cytosol] <=> hydroxypyruvate [mitochondria]

2086. HMR_8785
   imidazole-4-acetaldehyde [cytosol] <=> imidazole-4-acetaldehyde [mitochondria]

2087. HMR_8848
   thiocyanate [mitochondria] => thiocyanate [cytosol]

2088. HMR_6514
   thiocyanate [cytosol] <=> thiocyanate [extracellular]

2089. HMR 9174
   itaconate [cytosol] <=> itaconate [mitochondria]

2090. HMR_9194
   agmatine [cytosol] <=> agmatine [mitochondria]

2091. HMR_9675
   glycolate [mitochondria] <=> glycolate [cytosol]

2092. HMR_7705
   glycolate [cytosol] => glycolate [peroxisome]

2093. Diffusion of Glycolate
   glycolate [cytosol] <=> glycolate [extracellular]

2094. HMR_9676
   indoleacetate [mitochondria] <=> indoleacetate [cytosol]

2095. Transport of Indole-3-Acetate
   indoleacetate [cytosol] <=> indoleacetate [extracellular]

2096. HMR_9677
   L-1-pyrroline-3-hydroxy-5-carboxylate [mitochondria] <=> L-1-pyrroline-3-hydroxy-5-carboxylate [cytosol]

2097. HMR_0707
   GO3P [peroxisome] => GO3P [cytosol]
   Evidence: PMID 11275267

2098. HMR 1135
   20-COOH-LTB4 [cytosol] <=> 20-COOH-LTB4 [peroxisome]

2099. HMR_1144
   5-oxo-6-trans-LTB4 [cytosol] <=> 5-oxo-6-trans-LTB4 [peroxisome]

2100. HMR_1172
   3-oxo-10(R)-hydroxy-octadeca-(6E,8E,12Z)-trienoate [cytosol] <=> 3-oxo-10(R)-hydroxy-octadeca-(6E,8E,12Z)-trienoate [peroxisome]

2101. HMR_1188
   5-oxo-(6E)-12-epi-LTB4 [cytosol] <=> 5-oxo-(6E)-12-epi-LTB4 [peroxisome]

2102. HMR_1214
   3-oxo-10(S)-hydroxy-octadeca-(6E,8E,12Z)-trienoate [cytosol] <=> 3-oxo-10(S)-hydroxy-octadeca-(6E,8E,12Z)-trienoate [peroxisome]

2103. HMR 1242
   20-COOH-10,11-dihydro-LTB4 [cytosol] <=> 20-COOH-10,11-dihydro-LTB4 [peroxisome]

2104. HMR_1268
   10,11-dihydro-LTB4-CoA [cytosol] => 10,11-dihydro-LTB4-CoA [peroxisome]

2105. HMR 1283
   10,11-dihydro-12-epi-LTB4 [cytosol] <=> 10,11-dihydro-12-epi-LTB4 [peroxisome]

2106. HMR_1443
   (R)-mevalonate [cytosol] <=> (R)-mevalonate [peroxisome]
   Genes: SLC16A1
   Evidence: PMID 17180682

2107. HMR_2067
   estrone-2,3-quinone [cytosol] <=> estrone-2,3-quinone [peroxisome]

2108. HMR_2082
   estrone-3,4-quinone [cytosol] <=> estrone-3,4-quinone [peroxisome]

2109. HMR_2093
   17beta-estradiol-3,4-quinone [cytosol] <=> 17beta-estradiol-3,4-quinone [peroxisome]

2110. HMR_2104
   17beta-estradiol-2,3-quinone [cytosol] <=> 17beta-estradiol-2,3-quinone [peroxisome]

2111. HMR_2407
   (6Z,9Z,12Z,15Z,18Z)-tetracosapentaenoyl-CoA [cytosol] <=> (6Z,9Z,12Z,15Z,18Z)-tetracosapentaenoyl-CoA [peroxisome]
   Genes: ABCD1